Organism: Allobacillus halotolerans BCRC 17939, genome GCF_028743495.1 (Bacilli); 4 of 8 orthologous groups of one pathway present.

- PdxB, 4-phosphoerythronate dehydrogenase (COG1052; EC 1.1.1.290): PT602_RS09220 (WP_274236141.1, 322 aa)
- dxs, Deoxyxylulose-5-phosphate synthase (COG1154; EC 2.2.1.7): PT602_RS06840 (WP_144158553.1, 630 aa)
- pdxA, 4-hydroxy-L-threonine phosphate dehydrogenase PdxA (COG1995; EC 1.1.1.262): PT602_RS12460 (WP_216686722.1, 331 aa)
- SNZ1, Pyridoxal 5'-phosphate synthase subunit PdxS (COG0214; EC 4.3.3.6): PT602_RS02530 (WP_216687464.1, 284 aa)
Not found in this genome: pdxJ (COG0854), pdxK (COG2240), pdxH (COG0259), SNZ2 (COG0311)

Pathway or system: Pyridoxal phosphate biosynthesis.
